LPS lipid A biosynthesis in Aquimixticola soesokkakensis

Class: Bacterial outer membrane biogenesis. Proteins placed by automatic annotation (unreviewed entries).

Member: glucosamine-1-phosphate N-acetyltransferase (EC 2.3.1.157); UDP-N-acetylglucosamine diphosphorylase (EC 2.7.7.23). Genes: glmU (AQS8620_00980, A0A1Y5S2B3)
  alpha-D-glucosamine 1-phosphate + acetyl-CoA = N-acetyl-alpha-D-glucosamine 1-phosphate + CoA + H(+) [RHEA:13725]
  N-acetyl-alpha-D-glucosamine 1-phosphate + UTP + H(+) = UDP-N-acetyl-alpha-D-glucosamine + diphosphate [RHEA:13509]
Member: UDP-3-O-(3-hydroxymyristoyl)glucosamine N-acyltransferase (EC 2.3.1.191). Genes: lpxD (AQS8620_01474, A0A1Y5SFX9)
  a UDP-3-O-[(3R)-3-hydroxyacyl]-alpha-D-glucosamine + a (3R)-hydroxyacyl-[ACP] = a UDP-2-N,3-O-bis[(3R)-3-hydroxyacyl]-alpha-D-glucosamine + holo-[ACP] + H(+) [RHEA:53836]
